Purine biosynthesis in Candidatus Reidiella endopervernicosa

Genome GCF_013343005.1 (Gammaproteobacteria); 13 of 20 orthologous groups present.

- PurF, Glutamine phosphoribosylpyrophosphate amidotransferase (COG0034; EC 2.4.2.14): HUE57_RS08600 (WP_078483241.1, 504 aa)
  5-phospho-beta-D-ribosylamine + L-glutamate + diphosphate = 5-phospho-alpha-D-ribose 1-diphosphate + L-glutamine + H2O
- PurD, Phosphoribosylamine-glycine ligase (COG0151; EC 6.3.4.13): HUE57_RS18120 (WP_078482691.1, 429 aa)
  5-phospho-beta-D-ribosylamine + glycine + ATP = N(1)-(5-phospho-beta-D-ribosyl)glycinamide + ADP + phosphate + H(+)
- PurN, Folate-dependent phosphoribosylglycinamide formyltransferase (COG0299; EC 2.1.2.2): HUE57_RS15730 (WP_078482764.1, 217 aa)
  N(1)-(5-phospho-beta-D-ribosyl)glycinamide + (6R)-10-formyltetrahydrofolate = N(2)-formyl-N(1)-(5-phospho-beta-D-ribosyl)glycinamide + (6S)-5,6,7,8-tetrahydrofolate + H(+)
- PurT, Formate-dependent phosphoribosylglycinamide formyltransferase (COG0027; EC 2.1.2.-): HUE57_RS01355 (WP_078483125.1, 400 aa)
- PurL1, Phosphoribosylformylglycinamidine (FGAM) synthase, synthetase domain (COG0046; EC 6.3.5.3): HUE57_RS14990 (WP_078483741.1, 1299 aa)
  N(2)-formyl-N(1)-(5-phospho-beta-D-ribosyl)glycinamide + L-glutamine + ATP + H2O = 2-formamido-N(1)-(5-O-phospho-beta-D-ribosyl)acetamidine + L-glutamate + ADP + phosphate + H(+)
- PurL2, Phosphoribosylformylglycinamidine (FGAM) synthase, glutamine amidotransferase domain (COG0047; EC 6.3.5.3): HUE57_RS14990 (WP_078483741.1, 1299 aa)
  N(2)-formyl-N(1)-(5-phospho-beta-D-ribosyl)glycinamide + L-glutamine + ATP + H2O = 2-formamido-N(1)-(5-O-phospho-beta-D-ribosyl)acetamidine + L-glutamate + ADP + phosphate + H(+)
- PurM, Phosphoribosylaminoimidazole (AIR) synthetase (COG0150; EC 6.3.3.1): HUE57_RS15725 (WP_236725627.1, 353 aa)
  2-formamido-N(1)-(5-O-phospho-beta-D-ribosyl)acetamidine + ATP = 5-amino-1-(5-phospho-beta-D-ribosyl)imidazole + ADP + phosphate + H(+)
- PurE, Phosphoribosylcarboxyaminoimidazole (NCAIR) mutase (COG0041; EC 5.4.99.18): HUE57_RS02400 (WP_078482898.1, 169 aa)
  5-carboxyamino-1-(5-phospho-D-ribosyl)imidazole + H(+) = 5-amino-1-(5-phospho-D-ribosyl)imidazole-4-carboxylate
- PurC, Phosphoribosylaminoimidazole-succinocarboxamide (SAICAR) synthase (COG0152; EC 6.3.2.6): HUE57_RS00120 (WP_172840262.1, 297 aa)
  5-amino-1-(5-phospho-D-ribosyl)imidazole-4-carboxylate + L-aspartate + ATP = (2S)-2-[5-amino-1-(5-phospho-beta-D-ribosyl)imidazole-4-carboxamido]succinate + ADP + phosphate + 2 H(+)
- PurH, Phosphoribosylaminoimidazolecarboxamide formyltransferase (AICAR transformylase) (COG0138; EC 2.1.2.3): HUE57_RS18110 (WP_078482689.1, 519 aa)
  (6R)-10-formyltetrahydrofolate + 5-amino-1-(5-phospho-beta-D-ribosyl)imidazole-4-carboxamide = 5-formamido-1-(5-phospho-D-ribosyl)imidazole-4-carboxamide + (6S)-5,6,7,8-tetrahydrofolate
- PurA, Adenylosuccinate synthase (COG0104; EC 6.3.4.4): HUE57_RS08110 (WP_078482984.1, 437 aa)
  IMP + L-aspartate + GTP = N(6)-(1,2-dicarboxyethyl)-AMP + GDP + phosphate + 2 H(+)
- GuaB, IMP dehydrogenase/GMP reductase (COG0516; EC 1.1.1.205): HUE57_RS13745 (WP_078482232.1, 486 aa)
  IMP + NAD(+) + H2O = XMP + NADH + H(+)
- GuaA1, GMP synthase, glutamine amidotransferase domain (COG0518; EC 6.3.5.2): HUE57_RS06195 (WP_078484741.1, 233 aa), HUE57_RS17715 (WP_078483998.1, 239 aa)
  XMP + L-glutamine + ATP + H2O = GMP + L-glutamate + AMP + diphosphate + 2 H(+)
Not found in this genome: PurU (COG0788), PurS (COG1828), PurK (COG0026), PurB (COG0015), PurP (COG1759), PurO (COG3363), GuaA2 (COG0519)
